# DNA replication - Arachnia rubra
KEGG pathway arub03030
Organism: Arachnia rubra (Prokaryotes > Bacteria > Actinomycetota > Arachnia)
Projected from a reference pathway through KEGG orthologs, so not all of it need apply to this organism.
Class: Genetic Information Processing > Replication and repair

[Genes]
  J5A65_05470: DEDD exonuclease domain-containing protein [K02342; EC 2.7.7.7]
  dnaE (J5A65_07105): DNA polymerase III subunit alpha [K02337; EC 2.7.7.7]
  J5A65_03695: DNA polymerase III subunit gamma and tau [K02343; EC 2.7.7.7]
  J5A65_12650: DNA polymerase III subunit delta' [K02341; EC 2.7.7.7]
  holA (J5A65_06775): DNA polymerase III subunit delta [K02340; EC 2.7.7.7]
  dnaN (J5A65_15015): DNA polymerase III subunit beta [K02338; EC 2.7.7.7]
  dnaB (J5A65_01950): replicative DNA helicase [K02314; EC 5.6.2.3]
  J5A65_08165: DNA primase [K02316; EC 2.7.7.101]
  J5A65_04195: single-stranded DNA-binding protein [K03111]
  J5A65_09615: ribonuclease HI [K03469; EC 3.1.26.4]
  J5A65_08765: ribonuclease HII [K03470; EC 3.1.26.4]
  polA (J5A65_06165): DNA polymerase I [K02335; EC 2.7.7.7]
  ligA (J5A65_06320): NAD-dependent DNA ligase LigA [K01972; EC 6.5.1.2]
